Amino sugar and nucleotide sugar metabolism - Hymenobacter canadensis
KEGG pathway hcw00520
Organism: Hymenobacter canadensis (Prokaryotes > Bacteria > Bacteroidota > Hymenobacter)
Projected from a reference pathway through KEGG orthologs, so not all of it need apply to this organism.
Class: Metabolism > Glycan biosynthesis and metabolism

[GDP-Man biosynthesis, Fru-6P => GDP-Man (module M01000, complete in this genome)]
(1) D-Fructose 6-phosphate <=> D-Mannose 6-phosphate. D-Mannose 6-phosphate <=> D-Fructose 6-phosphate (R00772, EC 5.3.1.8). Catalysed by mannose-6-phosphate isomerase: O3303_10410.
(2) D-Mannose 6-phosphate <=> D-Mannose 1-phosphate (R01818, EC 5.4.2.8). Catalysed by phosphomannomutase: glmM (O3303_17315).
(3) D-Mannose 1-phosphate <=> GDP-mannose. GTP + D-Mannose 1-phosphate <=> Diphosphate + GDP-mannose (R00885, EC 2.7.7.13). Catalysed by mannose-1-phosphate guanylyltransferase: O3303_11310.

[UDP-Gal biosynthesis, Gal => UDP-Gal (module M00554, complete in this genome)]
(1) alpha-D-Galactose => alpha-D-Galactose 1-phosphate. ATP + alpha-D-Galactose <=> ADP + alpha-D-Galactose 1-phosphate (R01092, EC 2.7.1.6). Catalysed by galactokinase: galK (O3303_01360).
(2) alpha-D-Galactose 1-phosphate <=> UDP-alpha-D-galactose. UDP-glucose + alpha-D-Galactose 1-phosphate <=> D-Glucose 1-phosphate + UDP-alpha-D-galactose (R00955, EC 2.7.7.12). Catalysed by UDPglucose--hexose-1-phosphate uridylyltransferase: O3303_01355.

[UDP-GlcA/GalA biosynthesis, UDP-Glc => UDP-GlcA => UDP-GalA (module M00999, complete in this genome)]
(1) UDP-glucose => UDP-glucuronate. UDP-glucose + H2O + 2 NAD+ <=> UDP-glucuronate + 2 NADH + 2 H+ (R00286, EC 1.1.1.22). Catalysed by UDPglucose 6-dehydrogenase: O3303_19325.
(2) UDP-glucuronate <=> UDP-D-galacturonate (R01385, EC 5.1.3.6). Catalysed by UDP-glucuronate 4-epimerase: O3303_00680.

[UDP-Galf biosynthesis, UDP-Glc => UDP-Galf (module M01004, complete in this genome)]
(1) UDP-glucose <=> UDP-alpha-D-galactose (R00291, EC 5.1.3.2). Catalysed by UDP-glucose 4-epimerase: galE (O3303_15870), O3303_00055.
(2) UDP-alpha-D-galactose <=> UDP-alpha-D-galactofuranose (R00505, EC 5.4.99.9). Catalysed by UDP-galactopyranose mutase: glf (O3303_11875).

[UDP-MurNAc biosynthesis, Fru-6P => UDP-MurNAc (module M00995, partly present)]
(1) D-Fructose 6-phosphate => D-Glucosamine 6-phosphate. L-Glutamine + D-Fructose 6-phosphate <=> L-Glutamate + D-Glucosamine 6-phosphate (R00768, EC 2.6.1.16). Catalysed by glutamine---fructose-6-phosphate transaminase (isomerizing): glmS (O3303_15385).
(2) D-Glucosamine 6-phosphate <=> alpha-D-Glucosamine 1-phosphate. Reaction R02060. No gene is listed for this step.
(3) alpha-D-Glucosamine 1-phosphate => N-Acetyl-alpha-D-glucosamine 1-phosphate. Reaction R05332. No gene is listed for this step.
(4) N-Acetyl-alpha-D-glucosamine 1-phosphate => UDP-N-acetyl-alpha-D-glucosamine. Reaction R00416. No gene is listed for this step.
(5) UDP-N-acetyl-alpha-D-glucosamine => UDP-N-acetyl-3-(1-carboxyvinyl)-D-glucosamine. Phosphoenolpyruvate + UDP-N-acetyl-alpha-D-glucosamine <=> UDP-N-acetyl-3-(1-carboxyvinyl)-D-glucosamine + Orthophosphate (R00660, EC 2.5.1.7). Catalysed by UDP-N-acetylglucosamine 1-carboxyvinyltransferase: murA (O3303_03850).
(6) UDP-N-acetyl-3-(1-carboxyvinyl)-D-glucosamine => UDP-N-acetylmuramate. UDP-N-acetylmuramate + NAD+ <=> UDP-N-acetyl-3-(1-carboxyvinyl)-D-glucosamine + NADH + H+ (R03191, EC 1.3.1.98). Catalysed by UDP-N-acetylmuramate dehydrogenase: murB (O3303_07420). Alternatively: UDP-N-acetylmuramate + NADP+ <=> UDP-N-acetyl-3-(1-carboxyvinyl)-D-glucosamine + NADPH + H+ (R03192, EC 1.3.1.98). Catalysed by UDP-N-acetylmuramate dehydrogenase: murB.

[Further reactions]
  1,6-Anhydro-N-acetyl-beta-muramate => N-Acetylmuramic acid 6-phosphate. ATP + 1,6-Anhydro-N-acetyl-beta-muramate + H2O <=> ADP + N-Acetylmuramic acid 6-phosphate (R12755, EC 2.7.1.170). Catalysed by anhydro-N-acetylmuramic acid kinase: O3303_11960.
  alpha-D-Glucose 6-phosphate <=> D-Glucose 1-phosphate. D-Glucose 1-phosphate <=> alpha-D-Glucose 6-phosphate (R00959, EC 5.4.2.2). Catalysed by phosphoglucomutase: O3303_08510.
  D-Glucosamine 6-phosphate => D-Fructose 6-phosphate. D-Glucosamine 6-phosphate + H2O <=> D-Fructose 6-phosphate + Ammonia (R00765, EC 3.5.99.6). Catalysed by glucosamine-6-phosphate deaminase: nagB (O3303_09525).
  UDP-N-acetyl-alpha-D-glucosamine <=> UDP-N-acetyl-D-galactosamine (R00418, EC 5.1.3.7). Catalysed by UDP-N-acetylglucosamine/UDP-N-acetyl-alpha-D-glucosaminouronate 4-epimerase: O3303_15880.
  Chitobiose => N-Acetyl-D-glucosamine. Chitobiose + H2O <=> 2 N-Acetyl-D-glucosamine (R00022, EC 3.2.1.52). Catalysed by beta-N-acetylhexosaminidase: O3303_00255, O3303_09485; hexosaminidase: O3303_10030.
  N-Acetylmuramic acid 6-phosphate <=> N-Acetyl-D-glucosamine 6-phosphate. (R)-Lactate + N-Acetyl-D-glucosamine 6-phosphate <=> N-Acetylmuramic acid 6-phosphate + H2O (R08555, EC 4.2.1.126). Catalysed by N-acetylmuramic acid 6-phosphate etherase: murQ (O3303_17370).
  alpha-D-Glucose 6-phosphate <=> beta-D-Fructose 6-phosphate (R02740, EC 5.3.1.9). Catalysed by glucose-6-phosphate isomerase: O3303_10405.
  alpha-D-Glucose 6-phosphate <=> D-Fructose 6-phosphate (R13199, EC 5.3.1.9). Catalysed by glucose-6-phosphate isomerase: O3303_10405.
  D-Glucose 1-phosphate <=> CDP-glucose. CTP + D-Glucose 1-phosphate <=> Diphosphate + CDP-glucose (R00956, EC 2.7.7.33). Catalysed by glucose-1-phosphate cytidylyltransferase: rfbF (O3303_02025).
  UDP-L-arabinose <=> UDP-L-arabinofuranose (R09009, EC 5.4.99.9). Catalysed by UDP-galactopyranose mutase: glf.
  GDP-L-fucose <=> GDP-4-dehydro-6-deoxy-D-mannose. GDP-L-fucose + NADP+ <=> GDP-4-dehydro-6-deoxy-D-mannose + NADPH + H+ (R05692, EC 1.1.1.271). Catalysed by GDP-L-fucose synthase: O3303_19375, O3303_00005.
  D-Fructose => D-Fructose 6-phosphate. ATP + D-Fructose <=> ADP + D-Fructose 6-phosphate (R00760, EC 2.7.1.4). Catalysed by fructokinase: O3303_17045, O3303_01845.

[Other genes on the map]
  O3303_03490: Gfo/Idh/MocA family oxidoreductase [K13020; EC 1.1.1.335]
  O3303_03480: DegT/DnrJ/EryC1/StrS family aminotransferase [K13017; EC 2.6.1.98]
  O3303_15860: acyltransferase [K13018; EC 2.3.1.201]
  O3303_15865: nucleotide sugar dehydrogenase [K02474; EC 1.1.1.136, 1.1.1.-]
  pseB (O3303_03575): UDP-N-acetylglucosamine 4,6-dehydratase (inverting) [K15894; EC 4.2.1.115]
  gmd (O3303_19370): GDP-mannose 4,6-dehydratase [K01711; EC 4.2.1.47]

[Modules complete in this genome]
  UDP-Gal biosynthesis, Gal => UDP-Gal (M00554)
  UDP-GlcA/GalA biosynthesis, UDP-Glc => UDP-GlcA => UDP-GalA (M00999)
  UDP-Galf biosynthesis, UDP-Glc => UDP-Galf (M01004)
  GDP-Man biosynthesis, Fru-6P => GDP-Man (M01000)
